Organism: Halalkalibacter hemicellulosilyticusJCM 9152. Proteins placed by automatic annotation (unreviewed entries).

Sub-pathway: D-glyceraldehyde 3-phosphate and acetaldehyde from 2-deoxy-alpha-D-ribose 1-phosphate
Step 2 of 2: deoxyribose-phosphate aldolase (EC 4.1.2.4). Genes: deoC (JCM9152_2075, W4QF11)
  2-deoxy-D-ribose 5-phosphate = D-glyceraldehyde 3-phosphate + acetaldehyde [RHEA:12821]

Pathway: 2-deoxy-D-ribose 1-phosphate degradation (carbohydrate degradation) in Halalkalibacter hemicellulosilyticusJCM 9152.
